Organism: Kineobactrum salinum. Proteins placed by automatic annotation (unreviewed entries).

Sub-pathway: L-homocysteine from S-adenosyl-L-homocysteine
Step 1 of 1: adenosylhomocysteinase (EC 3.13.2.1). Genes: ahcY (G3T16_09005, A0A6C0U099)
  S-adenosyl-L-homocysteine + H2O = L-homocysteine + adenosine [RHEA:21708]

Pathway: L-homocysteine biosynthesis (amino-acid biosynthesis) in Kineobactrum salinum.
